ABC transporters - Streptomyces changanensis
KEGG pathway schg02010
Organism: Streptomyces changanensis (Prokaryotes > Bacteria > Actinomycetota > Streptomyces)
Projected from a reference pathway through KEGG orthologs, so not all of it need apply to this organism.
Class: Environmental Information Processing > Membrane transport

## Interactions and regulation (reference wiring, genes placed by orthology)
* Key: -> activation, -| inhibition, => induced expression, =| repressed expression, --- binding, -+- dissociation, ..> indirect effect, -/- lost interaction, ... state change.
* Orthophosphate is linked to the complex of pstB + pstA + pstC + pstS (relation type not given)
* Teichoic acid is linked to the complex of NRO40_11210 [tagH]/NRO40_25415 [tagH] + NRO40_11205 [tagG]/NRO40_25410 [tagG] (relation type not given)
* Alkanesulfonate is linked to the complex of NRO40_23835 [ssuB] + NRO40_23830 [ssuC] + NRO40_23840 [ssuA] (relation type not given)
* Lipo-oligosaccharide is linked to the complex of NRO40_22785 [nodI] + NRO40_22780 [nodJ] (relation type not given)
* Hemine is linked to the complex of NRO40_24465 [hrtA] + NRO40_24460 [hrtB] (relation type not given)
* Oleandomycin is linked to the complex of NRO40_07795 [oleC4] + NRO40_07800 [oleC5] (relation type not given)
* Spermidine/Putrescine is linked to the complex of NRO40_21920 [potA] + NRO40_21925 [potB] + NRO40_21930 [potC] + NRO40_21915 [potD] (relation type not given)
* Thiamine is linked to the complex of NRO40_21835 [thiQ] + NRO40_21830 [thiP] + NRO40_21825 [thiB] (relation type not given)
* Molybdate is linked to the complex of NRO40_01185 [modC] + modA (relation type not given)
* L-Glutamate is linked to the complex of NRO40_22380 [gluA] + NRO40_22365 [gluD] + NRO40_22370 [gluC] + NRO40_22375 [gluB] (relation type not given)
* Maltose/Maltodextrin is linked to ugpC/NRO40_25670 [msmX] (relation type not given)
* Betaine/Choline/L-Proline is linked to the complex of NRO40_18505 [proV] + NRO40_18510 [proW] + NRO40_18515 [proX] (relation type not given)
* Betaine/Choline/L-Proline is linked to the complex of NRO40_16800 [opuA] + NRO40_16805 [opuBD]/NRO40_16810 [opuBD] + NRO40_16815 [opuC] (relation type not given)
* Galactose oligosaccharide/Cyclomaltodextrin/Maltodextrin is linked to the complex of ugpC/NRO40_25670 [msmX] + NRO40_07705 [ganQ]/NRO40_25605 [ganQ] + NRO40_07710 [ganP]/NRO40_25610 [ganP] + NRO40_07715 [cycB]/NRO40_25615 [cycB] (relation type not given)
* L-Valine/L-Leucine/L-Isoleucine is linked to the complex of NRO40_05560 [livF]/NRO40_06680 [livF] + NRO40_06690 [livM] + NRO40_06695 [livH] + NRO40_02090 [livK] group (NRO40_02090 [livK], NRO40_06700 [livK], NRO40_12975 [livK], NRO40_29220 [livK]) (relation type not given)
* Melibiose/Raffinose/Isomaltotriose is linked to the complex of ugpC/NRO40_25670 [msmX] + NRO40_03075 [msmG]/NRO40_23020 [msmG] + NRO40_03080 [msmF]/NRO40_23025 [msmF] + NRO40_03085 [msmE]/NRO40_23030 [msmE] (relation type not given)
* Mannitol/D-Sorbitol is linked to ugpC/NRO40_25670 [msmX] (relation type not given)
* D-Methionine is linked to the complex of NRO40_04615 [metN] + NRO40_04610 [metI] + NRO40_04605 [metQ] (relation type not given)
* Sucrose/Maltose/alpha,alpha-Trehalose is linked to the complex of NRO40_03215 [aglE]/NRO40_11135 [aglE]/NRO40_20455 [aglE] + ugpC/NRO40_25670 [msmX] + NRO40_03225 [aglG]/NRO40_11145 [aglG] + NRO40_03220 [aglF]/NRO40_11140 [aglF] (relation type not given)
* Aldotetraouronic acid is linked to the complex of NRO40_01520 [lplC] + NRO40_01515 [lplB] + NRO40_01510 [lplA] (relation type not given)
* Oligopeptide is linked to the complex of NRO40_19530 [oppF]/NRO40_21295 [oppF] + NRO40_19525 [oppD] + NRO40_19520 [oppC] + NRO40_19515 [oppB] + NRO40_19510 [oppA] (relation type not given)
* alpha,alpha-Trehalose/Maltose is linked to NRO40_03205 [thuE] (relation type not given)
* N-Acetyl-D-glucosamine is linked to the complex of NRO40_23470 [ngcG] + NRO40_23465 [ngcF] + ngcE (relation type not given)
* Cellobiose is linked to the complex of ugpC/NRO40_25670 [msmX] + NRO40_10450 [cebG]/NRO40_25295 [cebG] + NRO40_10445 [cebF]/NRO40_25300 [cebF] + NRO40_10440 [cebE]/NRO40_25305 [cebE] (relation type not given)
* alpha-1,5-L-Arabinobiose/alpha-1,5-L-Arabinotriose/alpha-1,5-L-Arabinotetraose is linked to ugpC/NRO40_25670 [msmX] (relation type not given)
* Chitobiose is linked to the complex of NRO40_20075 [dasC]/NRO40_27300 [dasC] + NRO40_20070 [dasB]/NRO40_27305 [dasB] + NRO40_20065 [dasA]/NRO40_27235 [dasA]/NRO40_27310 [dasA] + ugpC/NRO40_25670 [msmX] (relation type not given)
* Coelichelin/Fe-enterobactin is linked to the complex of NRO40_10250 [desE] + NRO40_05725 [fepD] + NRO40_05715 [fepC] + NRO40_05720 [fepG] (relation type not given)
* Fe(III)hydroxamate is linked to the complex of NRO40_24105 [fhuD] + NRO40_24100 [fhuB] + NRO40_24110 [fhuC] (relation type not given)
* D-Glucose/D-Mannose is linked to ugpC/NRO40_25670 [msmX] (relation type not given)
* Adenosine/Inosine/Uridine is linked to the complex of NRO40_18710 [bmpA] + NRO40_18725 [nupC] + NRO40_18715 [nupA] + NRO40_18720 [nupB] (relation type not given)
* Zinc cation is linked to the complex of NRO40_09035 [znuC] + NRO40_09040 [znuB] + NRO40_09030 [znuA] (relation type not given)
* D-Xylose is linked to the complex of NRO40_03510 [xylG]/NRO40_23485 [xylG] + NRO40_03505 [xylH]/NRO40_23490 [xylH] + NRO40_03515 [xylF]/NRO40_23480 [xylF] (relation type not given)
* AI-2/D-Ribose/D-Xylose is linked to the complex of NRO40_00315 [rbsA] + NRO40_00310 [rbsB] (relation type not given)
* Cobalt ion is linked to the complex of cbiQ + NRO40_01710 [cbiM]/NRO40_12245 [cbiM] + NRO40_01725 [cbiO]/NRO40_12235 [cbiO] + NRO40_01715 [cbiN] (relation type not given)
* Nickel is linked to the complex of cbiQ + NRO40_01710 [cbiM]/NRO40_12245 [cbiM] + NRO40_01725 [cbiO]/NRO40_12235 [cbiO] (relation type not given)
* Biotin is linked to NRO40_09540 [bioY] (relation type not given)
* Biotin is linked to the complex of NRO40_08040 [ecfT] + NRO40_09540 [bioY] (relation type not given)

## Genes
* NRO40_23840: aliphatic sulfonate ABC transporter substrate-binding protein [K15553]
* NRO40_23830: ABC transporter permease [K15554]
* NRO40_23835: ABC transporter ATP-binding protein [K15555; EC 7.6.2.14]
* modA (NRO40_01180): molybdate ABC transporter substrate-binding protein [K02020]
* NRO40_01185: ABC transporter permease [K02017; EC 7.3.2.5]
* NRO40_21825: thiamine ABC transporter substrate-binding protein [K02064]
* NRO40_21830: iron ABC transporter permease [K02063]
* NRO40_21835: ABC transporter ATP-binding protein [K02062; EC 7.6.2.15]
* NRO40_21915: spermidine/putrescine ABC transporter substrate-binding protein [K11069]
* NRO40_21930: ABC transporter permease [K11070]
* NRO40_21925: ABC transporter permease [K11071]
* NRO40_21920: ABC transporter ATP-binding protein [K11072; EC 7.6.2.11]
* NRO40_18515: ABC transporter substrate-binding protein [K02002]
* NRO40_18510: ABC transporter permease subunit [K02001]
* NRO40_18505: glycine betaine/L-proline ABC transporter ATP-binding protein [K02000; EC 7.6.2.9]
* NRO40_16815: ABC transporter substrate-binding protein [K05845]
* NRO40_16805: ABC transporter permease [K05846]
* NRO40_16810: ABC transporter permease [K05846]
* NRO40_16800: ATP-binding cassette domain-containing protein [K05847; EC 7.6.2.9]
* ugpC (NRO40_13545): sn-glycerol-3-phosphate ABC transporter ATP-binding protein UgpC [K10112; EC 7.5.2.-]
* NRO40_25670: ABC transporter ATP-binding protein [K10112; EC 7.5.2.-]
* NRO40_07715: extracellular solute-binding protein [K15770]
* NRO40_25615: extracellular solute-binding protein [K15770]
* NRO40_07710: sugar ABC transporter permease [K15771]
* NRO40_25610: sugar ABC transporter permease [K15771]
* NRO40_07705: carbohydrate ABC transporter permease [K15772]
* NRO40_25605: carbohydrate ABC transporter permease [K15772]
* NRO40_03085: extracellular solute-binding protein [K10117]
* NRO40_23030: ABC transporter substrate-binding protein [K10117]
* NRO40_03080: sugar ABC transporter permease [K10118]
* NRO40_23025: sugar ABC transporter permease [K10118]
* NRO40_03075: carbohydrate ABC transporter permease [K10119]
* NRO40_23020: carbohydrate ABC transporter permease [K10119]
* NRO40_03215: ABC transporter substrate-binding protein [K10232]
* NRO40_11135: extracellular solute-binding protein [K10232]
* NRO40_20455: ABC transporter substrate-binding protein [K10232]
* NRO40_03220: ABC transporter permease subunit [K10233]
* NRO40_11140: sugar ABC transporter permease [K10233]
* NRO40_03225: carbohydrate ABC transporter permease [K10234]
* NRO40_11145: carbohydrate ABC transporter permease [K10234]
* NRO40_01510: extracellular solute-binding protein [K17318]
* NRO40_01515: ABC transporter permease subunit [K17319]
* NRO40_01520: carbohydrate ABC transporter permease [K17320]
* NRO40_03205: ABC transporter substrate-binding protein [K10236]
* ngcE (NRO40_23460): N-acetylglucosamine/diacetylchitobiose ABC transporter substrate-binding protein [K10200]
* NRO40_23465: sugar ABC transporter permease [K10201]
* NRO40_23470: carbohydrate ABC transporter permease [K10202]
* NRO40_10440: extracellular solute-binding protein [K10240]
* NRO40_25305: extracellular solute-binding protein [K10240]
* NRO40_10445: sugar ABC transporter permease [K10241]
* NRO40_25300: sugar ABC transporter permease [K10241]
* NRO40_10450: carbohydrate ABC transporter permease [K10242]
* NRO40_25295: carbohydrate ABC transporter permease [K10242]
* NRO40_20065: extracellular solute-binding protein [K17329]
* NRO40_27235: extracellular solute-binding protein [K17329]
* NRO40_27310: extracellular solute-binding protein [K17329]
* NRO40_20070: sugar ABC transporter permease [K17330]
* NRO40_27305: sugar ABC transporter permease [K17330]
* NRO40_20075: carbohydrate ABC transporter permease [K17331]
* NRO40_27300: carbohydrate ABC transporter permease [K17331]
* chvE (NRO40_01480): sugar ABC transporter substrate-binding protein [K10546]
* gguB (NRO40_01490): sugar ABC transporter permease [K10547]
* gguA (NRO40_01485): sugar ABC transporter ATP-binding protein [K10548; EC 7.5.2.-]
* NRO40_18710: BMP family ABC transporter substrate-binding protein [K07335]
* NRO40_18720: ABC transporter permease [K23535]
* NRO40_18725: ABC transporter permease [K23536]
* NRO40_18715: ABC transporter ATP-binding protein [K23537]
* NRO40_00310: substrate-binding domain-containing protein [K10439]
* NRO40_00315: sugar ABC transporter ATP-binding protein [K10441; EC 7.5.2.7]
* rbsD (NRO40_00300): D-ribose pyranase [K06726; EC 5.4.99.62]
* NRO40_03515: substrate-binding domain-containing protein [K10543]
* NRO40_23480: substrate-binding domain-containing protein [K10543]
* NRO40_03505: sugar ABC transporter permease [K10544]
* NRO40_23490: sugar ABC transporter permease [K10544]
* NRO40_03510: ATP-binding cassette domain-containing protein [K10545; EC 7.5.2.10]
* NRO40_23485: ATP-binding cassette domain-containing protein [K10545; EC 7.5.2.10]
* pstS (NRO40_13845): phosphate ABC transporter substrate-binding protein PstS [K02040]
* pstC (NRO40_13850): phosphate ABC transporter permease subunit PstC [K02037]
* pstA (NRO40_13855): phosphate ABC transporter permease PstA [K02038]
* pstB (NRO40_13860): phosphate ABC transporter ATP-binding protein PstB [K02036; EC 7.3.2.1]
* NRO40_22375: glutamate ABC transporter substrate-binding protein [K10005]
* NRO40_22370: amino acid ABC transporter permease [K10006]
* NRO40_22365: amino acid ABC transporter permease [K10007]
* NRO40_22380: amino acid ABC transporter ATP-binding protein [K10008; EC 7.4.2.1]
* NRO40_02090: ABC transporter substrate-binding protein [K01999]
* NRO40_06700: branched-chain amino acid ABC transporter substrate-binding protein [K01999]
* NRO40_12975: ABC transporter substrate-binding protein [K01999]
* NRO40_29220: branched-chain amino acid ABC transporter substrate-binding protein [K01999]
* NRO40_06695: branched-chain amino acid ABC transporter permease [K01997]
* NRO40_06690: branched-chain amino acid ABC transporter permease [K01998]
* NRO40_05560: ATP-binding cassette domain-containing protein [K01996]
* NRO40_06680: ABC transporter ATP-binding protein [K01996]
* NRO40_04605: MetQ/NlpA family ABC transporter substrate-binding protein [K02073]
* NRO40_04610: ABC transporter permease [K02072]
* NRO40_04615: ATP-binding cassette domain-containing protein [K02071]
* NRO40_19510: ABC transporter substrate-binding protein [K15580]
* NRO40_19515: ABC transporter permease [K15581]
* NRO40_19520: ABC transporter permease [K15582]
* NRO40_19525: ABC transporter ATP-binding protein [K15583]
* NRO40_19530: dipeptide ABC transporter ATP-binding protein [K10823]
* NRO40_21295: dipeptide/oligopeptide/nickel ABC transporter ATP-binding protein [K10823]
* NRO40_10250: ABC transporter substrate-binding protein [K25287]
* NRO40_05725: iron chelate uptake ABC transporter family permease subunit [K23186]
* NRO40_05720: iron chelate uptake ABC transporter family permease subunit [K23187]
* NRO40_05715: ABC transporter ATP-binding protein [K23188; EC 7.2.2.17, 7.2.2.-]
* NRO40_24105: iron-siderophore ABC transporter substrate-binding protein [K23227]
* NRO40_24100: iron ABC transporter permease [K23228]
* NRO40_24110: ABC transporter ATP-binding protein [K10829; EC 7.2.2.16]
* NRO40_09030: metal ABC transporter substrate-binding protein [K09815]
* NRO40_09040: metal ABC transporter permease [K09816]
* NRO40_09035: metal ABC transporter ATP-binding protein [K09817; EC 7.2.2.20]
* NRO40_01715: energy-coupling factor ABC transporter substrate-binding protein [K02009]
* NRO40_01710: energy-coupling factor ABC transporter permease [K02007]
* NRO40_12245: energy-coupling factor ABC transporter permease [K02007]
* cbiQ (NRO40_01720): cobalt ECF transporter T component CbiQ [K02008]
* cbiQ (NRO40_12240): cobalt ECF transporter T component CbiQ [K02008]
* NRO40_01725: ATP-binding cassette domain-containing protein [K02006]
* NRO40_12235: energy-coupling factor ABC transporter ATP-binding protein [K02006]
* NRO40_09540: biotin transporter BioY [K03523]
* NRO40_08040: energy-coupling factor transporter transmembrane protein EcfT [K16785]
* NRO40_11205: ABC transporter permease [K09692]
* NRO40_25410: ABC transporter permease [K09692]
* NRO40_11210: ABC transporter ATP-binding protein [K09693; EC 7.5.2.4]
* NRO40_25415: ABC transporter ATP-binding protein [K09693; EC 7.5.2.4]
* NRO40_22780: ABC transporter permease [K09694]
* NRO40_22785: ABC transporter ATP-binding protein [K09695]
* NRO40_24460: ABC transporter permease [K09813]
* NRO40_24465: ABC transporter ATP-binding protein [K09814; EC 7.6.2.-]
* NRO40_07800: ABC transporter permease [K18233]
* NRO40_07795: ATP-binding cassette domain-containing protein [K18232]
* ftsX (NRO40_11085): permease-like cell division protein FtsX [K09811]
* ftsE (NRO40_11090): cell division ATP-binding protein FtsE [K09812]
* NRO40_08875: ABC transporter ATP-binding protein/permease [K18887]
* NRO40_08955: ABC transporter ATP-binding protein/permease [K18887]
* NRO40_08880: ABC transporter ATP-binding protein/permease [K18888]
* NRO40_08950: ABC transporter transmembrane domain-containing protein [K18888]
* cydD (NRO40_15175): thiol reductant ABC exporter subunit CydD [K16014]
* NRO40_00480: TlrC/CarA/OleB/SrmB family ABC-F type ribosomal protection protein [K18230]
* NRO40_22500: ATP-binding cassette domain-containing protein [K18230]
* NRO40_29055: ATP-binding cassette domain-containing protein [K18230]
* NRO40_05555: ATP-binding cassette domain-containing protein
